# Longevity regulating pathway - multiple species - Yamadazyma tenuis
KEGG pathway cten04213
Organism: Yamadazyma tenuis (Eukaryotes > Fungi > Ascomycetes > Pichiomycetes)
The steps and any description are KEGG's general ones. This genome's genes are matched to them by orthology.
Class: Organismal Systems > Aging

## Interactions and regulation (reference wiring, genes placed by orthology)
Key: -> activation, -| inhibition, => induced expression, =| repressed expression, --- binding, -+- dissociation, ..> indirect effect, -/- lost interaction, ... state change.
3',5'-Cyclic AMP -> TPK2
SNF4 -| TOR1/KOG1
RAS1 -> CYR1
CYR1 -> 3',5'-Cyclic AMP
TPK2 -| TRY4; RIM15
RIM15 -> TRY4
TRY4 => PSN45_001273; CAT1_2/CAT1_1; HSP78/HSP104
TOR1 -> SCH9 (phosphorylation)
SCH9 -| RIM15
PNC1 -> HST3/SIR2 (indirect effect)

## Genes
PNC1 (18247876): NAD(+) salvage pathway protein [K01440; EC 3.5.1.19]
CYR1 (18249022): cysteinyl-tRNA synthetase [K01768; EC 4.6.1.1]
SSB1 (18245385): heat shock 70kDa protein 1/6/8 [K03283]
SSA2 (18245743): heat shock 70kDa protein 1/6/8 [K03283]
SSA3 (18245971): heat shock 70kDa protein 1/6/8 [K03283]
HSP78 (18249203): ATP-dependent Clp protease ATP-binding subunit ClpB [K03695]
HSP104 (18249489): ATP-dependent Clp protease ATP-binding subunit ClpB [K03695]
CAT1_2 (18246604): catalase A [K03781; EC 1.11.1.6]
CAT1_1 (18248384): catalase A [K03781; EC 1.11.1.6]
TPK2 (18247066): cAMP-dependent protein kinase catalytic subunit [K04345; EC 2.7.11.11]
PSN45_001273 (18245370): mitochondrial 37S ribosomal protein mS42 [K04564; EC 1.15.1.1]
SOD1 (18250389): Superoxide dismutase [Cu-Zn] [K04565; EC 1.15.1.1]
RPD31 (18248120): histone deacetylase [K06067; EC 3.5.1.98]
SNF4 (18247431): 5'-AMP-activated protein kinase, regulatory gamma subunit [K07200]
TOR1 (18248819): phosphatidylinositol kinase-protein kinase tor1 [K07203; EC 2.7.11.1]
KOG1 (18248687): regulatory associated protein of mTOR [K07204]
RAS1 (18247944): GTPase KRas [K07827]
ATG5 (18250804): autophagy-related protein 5 [K08339]
TRY4 (18249813): zinc finger protein MSN2/4 [K09468]
HST3 (18247463): NAD-dependent deacetylase hst3 [K11121; EC 2.3.1.286]
SIR2 (18247807): NAD-dependent histone deacetylase sir2 [K11121; EC 2.3.1.286]
RIM15 (18249653): rim15, signal transduction response regulator [K12767; EC 2.7.11.36]
SCH9 (18246006): Serine\/threonine-protein kinase [K19800; EC 2.7.11.1]
